Poly-(R)-3-hydroxybutanoate biosynthesis in Cocleimonas flava

Class: Biopolymer metabolism. Proteins placed by automatic annotation (unreviewed entries).

Other members. Genes: EV695_1975 (A0A4V2P8X9)
